# Lysine biosynthesis - Aquihabitans daechungensis
KEGG pathway adae00300
Organism: Aquihabitans daechungensis (Prokaryotes > Bacteria > Actinomycetota > Aquihabitans)
Genes are placed on KEGG's reference pathway by orthology. The organism may not use every step.
Only part of this genome's gene assignments is listed here.
Class: Metabolism > Amino acid metabolism

[Lysine biosynthesis, succinyl-DAP pathway, aspartate => lysine (module M00016, partly present)]
1) L-Aspartate => 4-Phospho-L-aspartate. Reaction R00480.
2) 4-Phospho-L-aspartate => L-Aspartate 4-semialdehyde. Reaction R02291.
3) L-Aspartate 4-semialdehyde => (2S,4S)-4-Hydroxy-2,3,4,5-tetrahydrodipicolinate. L-Aspartate 4-semialdehyde + Pyruvate <=> (2S,4S)-4-Hydroxy-2,3,4,5-tetrahydrodipicolinate + H2O (R10147, EC 4.3.3.7). Catalysed by 4-hydroxy-tetrahydrodipicolinate synthase: dapA (ACE2AJ_20275).
4) (2S,4S)-4-Hydroxy-2,3,4,5-tetrahydrodipicolinate => 2,3,4,5-Tetrahydrodipicolinate. 2,3,4,5-Tetrahydrodipicolinate + NAD+ + H2O <=> (2S,4S)-4-Hydroxy-2,3,4,5-tetrahydrodipicolinate + NADH + H+ (R04198, EC 1.17.1.8). Catalysed by 4-hydroxy-tetrahydrodipicolinate reductase: dapB (ACE2AJ_19945). Alternatively: 2,3,4,5-Tetrahydrodipicolinate + NADP+ + H2O <=> (2S,4S)-4-Hydroxy-2,3,4,5-tetrahydrodipicolinate + NADPH + H+ (R04199, EC 1.17.1.8). Catalysed by 4-hydroxy-tetrahydrodipicolinate reductase: dapB.
5) 2,3,4,5-Tetrahydrodipicolinate => N-Succinyl-2-L-amino-6-oxoheptanedioate. Succinyl-CoA + 2,3,4,5-Tetrahydrodipicolinate + H2O <=> CoA + N-Succinyl-2-L-amino-6-oxoheptanedioate (R04365, EC 2.3.1.117). Catalysed by 2,3,4,5-tetrahydropyridine-2,6-dicarboxylate N-succinyltransferase: dapD (ACE2AJ_19735).
6) N-Succinyl-2-L-amino-6-oxoheptanedioate <=> N-Succinyl-LL-2,6-diaminoheptanedioate. Reaction R04475.
7) N-Succinyl-LL-2,6-diaminoheptanedioate => LL-2,6-Diaminoheptanedioate. N-Succinyl-LL-2,6-diaminoheptanedioate + H2O <=> Succinate + LL-2,6-Diaminoheptanedioate (R02734, EC 3.5.1.18). Catalysed by succinyl-diaminopimelate desuccinylase: dapE (ACE2AJ_19750).
8) LL-2,6-Diaminoheptanedioate <=> meso-2,6-Diaminoheptanedioate (R02735, EC 5.1.1.7). Catalysed by diaminopimelate epimerase: dapF (ACE2AJ_19725).
9) meso-2,6-Diaminoheptanedioate => L-Lysine. Reaction R00451.

[Further reactions]
  meso-2,6-Diaminoheptanedioate => UDP-N-acetylmuramoyl-L-alanyl-gamma-D-glutamyl-meso-2,6-diaminopimelate. ATP + UDP-N-acetylmuramoyl-L-alanyl-D-glutamate + meso-2,6-Diaminoheptanedioate <=> ADP + Orthophosphate + UDP-N-acetylmuramoyl-L-alanyl-gamma-D-glutamyl-meso-2,6-diaminopimelate (R02788, EC 6.3.2.13). Catalysed by UDP-N-acetylmuramoyl-L-alanyl-D-glutamate--2,6-diaminopimelate ligase: ACE2AJ_00145.
  UDP-N-acetylmuramoyl-L-alanyl-gamma-D-glutamyl-meso-2,6-diaminopimelate => UDP-N-acetylmuramoyl-L-alanyl-D-glutamyl-6-carboxy-L-lysyl-D-alanyl-D-alanine. ATP + UDP-N-acetylmuramoyl-L-alanyl-gamma-D-glutamyl-meso-2,6-diaminopimelate + D-Alanyl-D-alanine <=> ADP + Orthophosphate + UDP-N-acetylmuramoyl-L-alanyl-D-glutamyl-6-carboxy-L-lysyl-D-alanyl-D-alanine (R04617, EC 6.3.2.10). Catalysed by UDP-N-acetylmuramoyl-tripeptide--D-alanyl-D-alanine ligase: murF (ACE2AJ_02955).
